GDP-L-fucose biosynthesis via de novo pathway in Pedobacter hartonius

Class: Nucleotide-sugar biosynthesis. Proteins placed by automatic annotation (unreviewed entries).

Sub-pathway: GDP-L-fucose from GDP-alpha-D-mannose
Step 2 of 2: GDP-L-fucose synthase (EC 1.1.1.271). Genes: fcl (SAMN05443550_107162, A0A1H4FF84)
  GDP-beta-L-fucose + NADP(+) = GDP-4-dehydro-alpha-D-rhamnose + NADPH + H(+) [RHEA:18885]
